Pathway: Non-homologous end-joining - Tauraco erythrolophus (red-crested turaco)
KEGG pathway teo03450
Organism: Tauraco erythrolophus (red-crested turaco) (Eukaryotes > Animals > Birds > other Neoaves)
Derived from the reference map by orthology, which does not show that the pathway is active here.
Only part of this genome's gene assignments is listed here.
Class: Genetic Information Processing > Replication and repair

Nonhomologous end joining (NHEJ) eliminates DNA double-strand breaks (DSBs) by direct ligation. NHEJ involves binding of the KU heterodimer to double-stranded DNA ends, recruitment of DNA-PKcs (MRX complex in yeast), processing of ends, and recruitment of the DNA ligase IV (LIG4)-XRCC4 complex, which brings about ligation. A recent study shows that bacteria accomplish NHEJ using just two proteins (Ku and DNA ligase), whereas eukaryotes require many factors. NHEJ repairs DSBs at all stages of the cell cycle, bringing about the ligation of two DNA DSBs without the need for sequence homology, and so is error-prone.

## Genes
* POLL (104373954): DNA polymerase lambda [K03512; EC 2.7.7.7, 4.2.99.-]
* FEN1 (104378688): flap endonuclease 1 [K04799; EC 3.1.-.-]
* PRKDC (104384731): DNA-dependent protein kinase catalytic subunit [K06642; EC 2.7.11.1]
* LIG4 (104369909): DNA ligase 4 [K10777; EC 6.5.1.1]
* MRE11 (104380902): double-strand break repair protein MRE11A [K10865]
* RAD50 (104374646): DNA repair protein RAD50 [K10866; EC 3.6.-.-]
* XRCC6 (104370728): ATP-dependent DNA helicase 2 subunit 1 [K10884]
* XRCC5 (104380292): ATP-dependent DNA helicase 2 subunit 2 [K10885]
* XRCC4 (104384446): DNA-repair protein XRCC4 [K10886]
* DCLRE1C (104369669): DNA cross-link repair 1C protein [K10887; EC 3.1.-.-]
